AGORA2 Blautia luti ERR1022471: Unassigned
Organism: Blautia luti ERR1022471
4 reactions and 4 genes.

1. Oxaloacetate Decarboxylase (OAADC), EC 1.1.1.38, 1.1.1.40, 4.1.1.-, 4.1.1.3
   proton + Oxaloacetate → Carbon dioxide + Pyruvate  (cytosol)
   Genes: ERR1022471.contigs.RAST.CDS.2089 or ERR1022471.contigs.RAST.CDS.2090

2. ATP:(R)-Glycerate 3-Phosphotransferase Ec:2.7.1.31 (r0339)
   ATP + D-glycerate → 3-Phospho-D-glycerate + ADP + proton  (cytosol)
   Genes: ERR1022471.contigs.RAST.CDS.2397

3. Isocitrate:NADP+ Oxidoreductase (Decarboxylating) Ec:1.1.1.42 (r0422)
   Isocitrate + Nicotinamide adenine dinucleotide phosphate ⇌ oxalatosuccinate(3-) + proton + Nicotinamide adenine dinucleotide phosphate - reduced  (cytosol)
   Genes: ERR1022471.contigs.RAST.CDS.1061

4. Oxalosuccinate:NADP+ Oxidoreductase (Decarboxylating) Ec:1.1.1.42 (r0082)
   oxalatosuccinate(3-) + proton → 2-Oxoglutarate + Carbon dioxide  (cytosol)
   Genes: ERR1022471.contigs.RAST.CDS.1061